ecModel (Yeast-Species-GEMs, ec_Tetrapisispora_phaffii_GEM): Glycosylphosphatidylinositol (GPI)-anchor biosynthesis
Organism: Tetrapisispora phaffii
14 reactions and 9 genes.

reaction | equation | compartment | EC | gene rule | PMID
r_0518: GPI-anchor assembly, step 2 | 6-(N-acetyl-alpha-D-glucosaminyl)-1-phosphatidyl-1D-myo-inositol + H2O → 6-(alpha-D-glucosaminyl)-1-phosphatidyl-1D-myo-inositol + acetate + H+ | endoplasmic reticulum | 3.5.1.89 | GPI12 [G8BXA7_TETPH] | -
r_0518_REV: GPI-anchor assembly, step 2 (reversible) | 6-(alpha-D-glucosaminyl)-1-phosphatidyl-1D-myo-inositol + acetate + H+ → 6-(N-acetyl-alpha-D-glucosaminyl)-1-phosphatidyl-1D-myo-inositol + H2O | endoplasmic reticulum | 3.5.1.89 | GPI12 [G8BXA7_TETPH] | -
r_0137No1: acylation of GPI inositol at 2 position, GPI-anchor assembly, step 3 (No1) | 6-(alpha-D-glucosaminyl)-1-phosphatidyl-1D-myo-inositol [endoplasmic reticulum] + palmitoyl-CoA [endoplasmic reticulum] + 0.0017361 prot_G8BXH3 [cytoplasm] → 6-(alpha-D-glucosaminyl)-O-acyl-1-phosphatidyl-1D-myo-inositol [endoplasmic reticulum] + CoA [endoplasmic reticulum] | several | - | GWT1 [G8BXH3_TETPH] | -
r_0519No1: GPI-anchor assembly, step 5 (No1) | 6-(alpha-D-glucosaminyl)-O-acyl-1-phosphatidyl-1D-myo-inositol [endoplasmic reticulum] + dolichyl D-mannosyl phosphate [endoplasmic reticulum] + 5.848e-07 prot_G8BMH6 [cytoplasm] + 5.848e-07 prot_G8BUA3 [cytoplasm] → 6-O-[alpha-D-mannosyl-(1->4)-alpha-D-glucosaminyl]-O-acyl-1-phosphatidyl-1D-myo-inositol [endoplasmic reticulum] + dolichyl phosphate [endoplasmic reticulum] | several | - | PBN1 [G8BUA3_TETPH] and GPI14 [G8BMH6_TETPH] | -
r_0520: GPI-anchor assembly, step 6 | 6-O-[alpha-D-mannosyl-(1->4)-alpha-D-glucosaminyl]-O-acyl-1-phosphatidyl-1D-myo-inositol + phosphatidylethanolamine backbone → 6-O-{2-O-[(2-aminoethyl)phosphoryl]-alpha-D-mannosyl-(1->4)-alpha-D-glucosaminyl}-O-acyl-1-phosphatidyl-1D-myo-inositol | endoplasmic reticulum | 2.-.-.- | MCD4 [G8BN83_TETPH] | -
r_0520_REV: GPI-anchor assembly, step 6 (reversible) | 6-O-{2-O-[(2-aminoethyl)phosphoryl]-alpha-D-mannosyl-(1->4)-alpha-D-glucosaminyl}-O-acyl-1-phosphatidyl-1D-myo-inositol → 6-O-[alpha-D-mannosyl-(1->4)-alpha-D-glucosaminyl]-O-acyl-1-phosphatidyl-1D-myo-inositol + phosphatidylethanolamine backbone | endoplasmic reticulum | 2.-.-.- | MCD4 [G8BN83_TETPH] | -
r_0519_REVNo1: GPI-anchor assembly, step 5 (reversible) (No1) | 6-O-[alpha-D-mannosyl-(1->4)-alpha-D-glucosaminyl]-O-acyl-1-phosphatidyl-1D-myo-inositol [endoplasmic reticulum] + dolichyl phosphate [endoplasmic reticulum] + 5.848e-07 prot_G8BMH6 [cytoplasm] + 5.848e-07 prot_G8BUA3 [cytoplasm] → 6-(alpha-D-glucosaminyl)-O-acyl-1-phosphatidyl-1D-myo-inositol [endoplasmic reticulum] + dolichyl D-mannosyl phosphate [endoplasmic reticulum] | several | - | PBN1 [G8BUA3_TETPH] and GPI14 [G8BMH6_TETPH] | -
r_0137_REVNo1: acylation of GPI inositol at 2 position, GPI-anchor assembly, step 3 (reversible) (No1) | 6-(alpha-D-glucosaminyl)-O-acyl-1-phosphatidyl-1D-myo-inositol [endoplasmic reticulum] + CoA [endoplasmic reticulum] + 2.0129e-05 prot_G8BXH3 [cytoplasm] → 6-(alpha-D-glucosaminyl)-1-phosphatidyl-1D-myo-inositol [endoplasmic reticulum] + palmitoyl-CoA [endoplasmic reticulum] | several | - | GWT1 [G8BXH3_TETPH] | -
r_0521No1: GPI-anchor assembly, step 7 (No1) | 6-O-{2-O-[(2-aminoethyl)phosphoryl]-alpha-D-mannosyl-(1->4)-alpha-D-glucosaminyl}-O-acyl-1-phosphatidyl-1D-myo-inositol [endoplasmic reticulum] + dolichyl D-mannosyl phosphate [endoplasmic reticulum] + 5.848e-07 prot_G8BWX5 [cytoplasm] → 6-O-{alpha-D-mannosyl-(1->6)-2-O-[(2-aminoethyl)phosphoryl]-alpha-D-mannosyl-(1->4)-alpha-D-glucosaminyl}-O-acyl-1-phosphatidyl-1D-myo-inositol [endoplasmic reticulum] + dolichyl phosphate [endoplasmic reticulum] | several | - | GPI18 [G8BWX5_TETPH] | -
r_0522No1: GPI-anchor assembly, step 8 (No1) | 6-O-{alpha-D-mannosyl-(1->6)-2-O-[(2-aminoethyl)phosphoryl]-alpha-D-mannosyl-(1->4)-alpha-D-glucosaminyl}-O-acyl-1-phosphatidyl-1D-myo-inositol [endoplasmic reticulum] + dolichyl D-mannosyl phosphate [endoplasmic reticulum] + 5.848e-07 prot_G8BQV1 [cytoplasm] → 6-O-{alpha-D-mannosyl-(1->2)-alpha-D-mannosyl-(1->6)-2-O-[(2-aminoethyl)phosphoryl]-alpha-D-mannosyl-(1->4)-alpha-D-glucosaminyl}-O-acyl-1-phosphatidyl-1D-myo-inositol [endoplasmic reticulum] | several | - | GPI10 [G8BQV1_TETPH] | -
r_0523: GPI-anchor assembly, step 9 | 6-O-{alpha-D-mannosyl-(1->2)-alpha-D-mannosyl-(1->6)-2-O-[(2-aminoethyl)phosphoryl]-alpha-D-mannosyl-(1->4)-alpha-D-glucosaminyl}-O-acyl-1-phosphatidyl-1D-myo-inositol + phosphatidylethanolamine backbone → 6-[6-(2-aminoethylphosphoryl)-alpha-mannosyl-(1->6)-2-(2-aminoethylphosphoryl)-alpha-mannosyl-(1->6)-alpha-2-(2-aminoethylphosphoryl)mannosyl-(1->4)-alpha-glucosaminyl]-O-acyl-1-phosphatidyl-1D-myo-inositol + diglyceride backbone | endoplasmic reticulum | 2.-.-.- | GPI11 [G8BTJ8_TETPH] or GPI13 [G8BZM1_TETPH] | -
r_0523_REV: GPI-anchor assembly, step 9 (reversible) | 6-[6-(2-aminoethylphosphoryl)-alpha-mannosyl-(1->6)-2-(2-aminoethylphosphoryl)-alpha-mannosyl-(1->6)-alpha-2-(2-aminoethylphosphoryl)mannosyl-(1->4)-alpha-glucosaminyl]-O-acyl-1-phosphatidyl-1D-myo-inositol + diglyceride backbone → 6-O-{alpha-D-mannosyl-(1->2)-alpha-D-mannosyl-(1->6)-2-O-[(2-aminoethyl)phosphoryl]-alpha-D-mannosyl-(1->4)-alpha-D-glucosaminyl}-O-acyl-1-phosphatidyl-1D-myo-inositol + phosphatidylethanolamine backbone | endoplasmic reticulum | 2.-.-.- | GPI11 [G8BTJ8_TETPH] or GPI13 [G8BZM1_TETPH] | -
r_0522_REVNo1: GPI-anchor assembly, step 8 (reversible) (No1) | 6-O-{alpha-D-mannosyl-(1->2)-alpha-D-mannosyl-(1->6)-2-O-[(2-aminoethyl)phosphoryl]-alpha-D-mannosyl-(1->4)-alpha-D-glucosaminyl}-O-acyl-1-phosphatidyl-1D-myo-inositol [endoplasmic reticulum] + 5.848e-07 prot_G8BQV1 [cytoplasm] → 6-O-{alpha-D-mannosyl-(1->6)-2-O-[(2-aminoethyl)phosphoryl]-alpha-D-mannosyl-(1->4)-alpha-D-glucosaminyl}-O-acyl-1-phosphatidyl-1D-myo-inositol [endoplasmic reticulum] + dolichyl D-mannosyl phosphate [endoplasmic reticulum] | several | - | GPI10 [G8BQV1_TETPH] | -
r_0521_REVNo1: GPI-anchor assembly, step 7 (reversible) (No1) | 6-O-{alpha-D-mannosyl-(1->6)-2-O-[(2-aminoethyl)phosphoryl]-alpha-D-mannosyl-(1->4)-alpha-D-glucosaminyl}-O-acyl-1-phosphatidyl-1D-myo-inositol [endoplasmic reticulum] + dolichyl phosphate [endoplasmic reticulum] + 5.848e-07 prot_G8BWX5 [cytoplasm] → 6-O-{2-O-[(2-aminoethyl)phosphoryl]-alpha-D-mannosyl-(1->4)-alpha-D-glucosaminyl}-O-acyl-1-phosphatidyl-1D-myo-inositol [endoplasmic reticulum] + dolichyl D-mannosyl phosphate [endoplasmic reticulum] | several | - | GPI18 [G8BWX5_TETPH] | -

Genes: GPI12, MCD4, GPI11, GPI13, GWT1, PBN1, GPI14, GPI18, GPI10